Pathway: Methane metabolism - Actinomyces massiliensis
KEGG pathway amas00680
Organism: Actinomyces massiliensis (Prokaryotes > Bacteria > Actinomycetota > Actinomyces)
The steps and any description are KEGG's general ones. This genome's genes are matched to them by orthology.
Class: Metabolism > Energy metabolism

Methane is metabolized principally by methanotrophs and methanogens in the global carbon cycle. Methanotrophs consume methane as the only source of carbon, while methanogens produce methane as a metabolic byproduct. Methylotrophs, which are microorganisms that can obtain energy for growth by oxidizing one-carbon compounds, such as methanol and methane, are situated between methanotrophs and methanogens. Methanogens can obtain energy for growth by converting a limited number of substrates to methane under anaerobic conditions. Three types of methanogenic pathways are known: CO2 to methane, methanol to methane, and acetate to methane. Methanogens use 2-mercaptoethanesulfonate (CoM; coenzyme M) as the terminal methyl carrier in methanogenesis and have four enzymes for CoM biosynthesis. Coenzyme B-Coenzyme M heterodisulfide reductase (Hdr), requiring for the final reaction steps of methanogenic pathway, is divided into two types: cytoplasmic HdrABC in most methanogens and membrane-bound HdrED in Methanosarcina species. In methanotrophs and methyltrophs methane is oxidized to form formaldehyde, which is at the diverging point for further oxidation to CO2 for energy source and assimilation for biosynthesis. There are three pathways that convert formaldehyde to C2 or C3 compounds: serine pathway, ribulose monophosphate pathway, and xylulose monophosphate pathway. The first two pathways are found in prokaryotes and the third is found in yeast. As a special case of methylotrophs, various amines can be used as carbon sources in trimethylamine metabolism.

Serine biosynthesis, glycerate-3P => serine (module M00020, complete in this genome)
1. 3-Phospho-D-glycerate => 3-Phosphonooxypyruvate. 3-Phospho-D-glycerate + NAD+ <=> 3-Phosphonooxypyruvate + NADH + H+ (R01513, EC 1.1.1.95). Catalysed by D-3-phosphoglycerate dehydrogenase / 2-oxoglutarate reductase: QU670_00120.
2. 3-Phosphonooxypyruvate => O-Phospho-L-serine. O-Phospho-L-serine + 2-Oxoglutarate <=> 3-Phosphonooxypyruvate + L-Glutamate (R04173, EC 2.6.1.52). Catalysed by phosphoserine aminotransferase: serC (QU670_00115).
3. O-Phospho-L-serine => L-Serine. O-Phospho-L-serine + H2O <=> L-Serine + Orthophosphate (R00582, EC 3.1.3.3). Catalysed by phosphoserine phosphatase: serB (QU670_07085).

Formaldehyde assimilation, ribulose monophosphate pathway (module M00345, partly present)
1. D-Ribulose 5-phosphate + Formaldehyde => D-arabino-Hex-3-ulose 6-phosphate. Reaction R05338. No gene is listed for this step.
2. D-arabino-Hex-3-ulose 6-phosphate => D-Fructose 6-phosphate. Reaction R05339. No gene is listed for this step.
3. D-Fructose 6-phosphate => D-Fructose 1,6-bisphosphate. ATP + D-Fructose 6-phosphate <=> ADP + D-Fructose 1,6-bisphosphate (R00756, EC 2.7.1.11). Catalysed by 6-phosphofructokinase 1: QU670_10265; ATP-dependent phosphofructokinase / diphosphate-dependent phosphofructokinase: QU670_08545.
4. D-Fructose 1,6-bisphosphate <=> D-Glyceraldehyde 3-phosphate. D-Fructose 1,6-bisphosphate <=> Glycerone phosphate + D-Glyceraldehyde 3-phosphate (R01068, EC 4.1.2.13). Catalysed by fructose-bisphosphate aldolase, class I: QU670_00575; fructose-bisphosphate aldolase, class II: fbaA (QU670_01835), QU670_12780.

Further reactions
* Glycine => L-Serine. 5,10-Methylenetetrahydrofolate + Glycine + H2O <=> Tetrahydrofolate + L-Serine (R00945, EC 2.1.2.1). Catalysed by glycine hydroxymethyltransferase: glyA (QU670_04350).
* 2-Phospho-D-glycerate <=> Phosphoenolpyruvate. 2-Phospho-D-glycerate <=> Phosphoenolpyruvate + H2O (R00658, EC 4.2.1.11). Catalysed by enolase 1/2/3: eno (QU670_12325).
* Oxaloacetate => (S)-Malate. (S)-Malate + NAD+ <=> Oxaloacetate + NADH + H+ (R00342, EC 1.1.1.37). Catalysed by malate dehydrogenase: QU670_10210.
* Acetate <=> Acetyl phosphate. ATP + Acetate <=> ADP + Acetyl phosphate (R00315, EC 2.7.2.1). Catalysed by acetate kinase: QU670_03975.
* Acetyl phosphate <=> Acetyl-CoA. Acetyl-CoA + Orthophosphate <=> CoA + Acetyl phosphate (R00230, EC 2.3.1.8). Catalysed by phosphate acetyltransferase: pta (QU670_03980).
* (2R)-3-Sulfolactate => 3-Sulfopyruvate. (2R)-3-Sulfolactate + NAD+ <=> 3-Sulfopyruvate + NADH + H+ (R07136, EC 1.1.1.37). Catalysed by malate dehydrogenase: QU670_10210.
* L-Serine => 5,10-Methylenetetrahydromethanopterin. L-Serine + 5,6,7,8-Tetrahydromethanopterin <=> 5,10-Methylenetetrahydromethanopterin + Glycine + H2O (R09099, EC 2.1.2.1). Catalysed by glycine hydroxymethyltransferase: glyA.
* 2-Phospho-D-glycerate <=> 3-Phospho-D-glycerate (R01518, EC 5.4.2.11). Catalysed by 2,3-bisphosphoglycerate-dependent phosphoglycerate mutase: QU670_13055.

Compounds on the reference map, across all species
CO2; Pyruvate; Acetyl-CoA; Acetate; Oxaloacetate; Glycine; Glyoxylate; Formate; L-Serine; Formaldehyde; Phosphoenolpyruvate; L-Tyrosine; D-Fructose 6-phosphate; Tetrahydrofolate; Glycerone phosphate; D-Glyceraldehyde 3-phosphate; Methanol; 5,10-Methylenetetrahydrofolate; (S)-Malate; Hydroxypyruvate; Glycerone; 3-Phospho-D-glycerate; D-Ribulose 5-phosphate; Methylamine; Acetyl phosphate; D-Xylulose 5-phosphate; CO; D-Glycerate; 2-Oxoadipate; D-Fructose 1,6-bisphosphate; Tyramine; Dimethylamine; Trimethylamine; Sulfoacetaldehyde; 2-Phospho-D-glycerate; Methanofuran; Coenzyme F420; Formylmethanofuran; O-Phospho-L-serine; S-Formylglutathione; N-Methyl-L-glutamate; Reduced coenzyme F420; Trimethylamine N-oxide; 5,6,7,8-Tetrahydromethanopterin; 5-Formyl-5,6,7,8-tetrahydromethanopterin; Methane; 3-Phosphonooxypyruvate; Coenzyme M; 2-(Methylthio)ethanesulfonate; 5,10-Methenyltetrahydromethanopterin; L-Malyl-CoA; 5,10-Methylenetetrahydromethanopterin; 5-Methyl-5,6,7,8-tetrahydromethanopterin; Coenzyme B; 5-Amino-6-(1-D-ribitylamino)uracil; Coenzyme M 7-mercaptoheptanoylthreonine-phosphate heterodisulfide; 3-Sulfopyruvate; D-arabino-Hex-3-ulose 6-phosphate; (2R)-O-Phospho-3-sulfolactate; (2R)-3-Sulfolactate; S-(Hydroxymethyl)glutathione; (R)-(Homo)2-citrate; 2-Oxopimelate; 2-Oxosuberate; 7-Oxoheptanoic acid; 7-Mercaptoheptanoic acid; 7-Mercaptoheptanoylthreonine; (-)-threo-Iso(homo)2-citrate; (R)-(Homo)3-citrate; (-)-threo-Iso(homo)3-citrate; 5-Methyl-H4SPT; Tetrahydrosarcinapterin; Coenzyme F420-3; Coenzyme F420-1; Coenzyme F420-0; 7,8-Didemethyl-8-hydroxy-5-deazariboflavin; (2S)-Lactyl-2-diphospho-5'-guanosine; (2S)-2-Phospholactate; cis-(Homo)2-aconitate; cis-(Homo)3-aconitate; gamma-Glutamyltyramine; (5-Formylfuran-3-yl)methyl phosphate; [5-(Aminomethyl)furan-3-yl]methyl phosphate; [5-(Aminomethyl)furan-3-yl]methyl diphosphate; (4-{4-[2-(gamma-L-Glutamylamino)ethyl]phenoxymethyl}furan-2-yl)methanamine; 5-Amino-5-(4-hydroxybenzyl)-6-(D-ribitylimino)-5,6-dihydrouracil; Dehydro coenzyme F420-0; Enolpyruvoyl-2-diphospho-5'-guanosine

Modules complete in this genome
* Serine biosynthesis, glycerate-3P => serine (M00020)

Related pathways
* Glycolysis / Gluconeogenesis; Pentose phosphate pathway; Glycine, serine and threonine metabolism; Lysine biosynthesis; Glyoxylate and dicarboxylate metabolism; Other carbon fixation pathways; Riboflavin metabolism; Folate biosynthesis; Nitrogen metabolism; Sulfur metabolism
